Carotenoid biosynthesis in Limnohabitans sp. 103DPR2
Subsystem of KBase model GCF_001412575.1, a genome-scale metabolic model of Limnohabitans sp. 103DPR2. It holds 3 reactions and 3 genes.
The model file names no subsystems; reactions are grouped by the subsystem or pathway that their identifiers have in BiGG, VMH, KEGG or MetaCyc, so a group may be only a fragment of its pathway.

1. Geranylgeranyl-diphosphate:geranylgeranyl-diphosphate geranylgeranyltransferase (rxn01489_c0), EC 2.5.1.32, 2.5.1.99
   2 Geranylgeranyl diphosphate -> PPi + H+ + Prephytoene diphosphate  (cytosol)
   Genes: L103DPR2_RS10875 and L103DPR2_RS04930 and L103DPR2_RS10870

2. prephytoene diphosphate:geranylgeranyl-diphosphate geranylgeranyltransferase (rxn02945_c0), EC 2.5.1.32
   Prephytoene diphosphate -> PPi + H+ + 15-cis-Phytoene  (cytosol)
   Genes: L103DPR2_RS10875 and L103DPR2_RS10870 and L103DPR2_RS04930

3. prephytoene diphosphate:geranylgeranyl-diphosphate geranylgeranyltransferase (rxn05031_c0), EC 2.5.1.32
   Prephytoene diphosphate -> PPi + H+ + Phytoene  (cytosol)
   Genes: L103DPR2_RS10875 and L103DPR2_RS10870 and L103DPR2_RS04930

Genes: L103DPR2_RS10875, L103DPR2_RS10870, L103DPR2_RS04930